(R)-pantothenate biosynthesis in Lachnellula hyalina

Class: Cofactor biosynthesis. Proteins placed by automatic annotation (unreviewed entries).

Sub-pathway: (R)-pantoate from 3-methyl-2-oxobutanoate
Step 1 of 2: 3-methyl-2-oxobutanoate hydroxymethyltransferase (EC 2.1.2.11). Genes: panB (LHYA1_G008894, A0A8H8TWP7)
  (6R)-5,10-methylene-5,6,7,8-tetrahydrofolate + 3-methyl-2-oxobutanoate + H2O = 2-dehydropantoate + (6S)-5,6,7,8-tetrahydrofolate [RHEA:11824]

Sub-pathway: (R)-pantothenate from (R)-pantoate and beta-alanine
Step 1 of 1: pantoate--beta-alanine ligase (AMP-forming) (EC 6.3.2.1). Genes: panC (LHYA1_G003374, A0A8H8R4F2)
  (R)-pantoate + beta-alanine + ATP = (R)-pantothenate + AMP + diphosphate + H(+) [RHEA:10912]
